Biotin biosynthesis in Aphanizomenon flos-aquae DEX188

Genome GCA_017346855.1 (Cyanobacteriota); 7 of 8 orthologous groups present.

- UbiE, Ubiquinone/menaquinone biosynthesis C-methylase UbiE/MenG (COG2226): HEQ12_02940 (QSV66016.1, 322 aa), HEQ12_03675 (QSV66136.1, 229 aa), HEQ12_04100 (QSV66212.1, 218 aa), HEQ12_05000 (QSV66367.1, 280 aa), HEQ12_06710 (QSV66675.1, 255 aa), HEQ12_07170 (QSV66759.1, 215 aa), HEQ12_12295 (QSV67620.1, 306 aa), HEQ12_12310 (QSV67623.1, 239 aa), HEQ12_17170 (QSV69281.1, 203 aa), HEQ12_19715 (QSV68900.1, 239 aa)
- CypX, Cytochrome P450 (COG2124; EC 1.14.14.46): HEQ12_01245 (QSV65724.1, 460 aa), HEQ12_20075 (QSV68963.1, 444 aa)
- BioF, 7-keto-8-aminopelargonate synthetase (COG0156; EC 2.3.1.47): HEQ12_12260 (QSV67616.1, 389 aa)
- BioA, Adenosylmethionine-8-amino-7-oxononanoate aminotransferase (COG0161; EC 2.6.1.62): HEQ12_08440 (QSV66972.1, 453 aa)
- BioD, Dethiobiotin synthetase (COG0132; EC 6.3.3.3): HEQ12_04670 (QSV66308.1, 226 aa)
- BioB, Biotin synthase (COG0502; EC 2.8.1.6): HEQ12_20210 (QSV69331.1, 335 aa)
- BirA2, Biotin-protein ligase (COG0340; EC 6.3.4.15): HEQ12_05980 (QSV69120.1, 270 aa)
Not found in this genome: BioW (COG1424)
